Linear furanocoumarin biosynthesis

Organism: Prunus persica
Source: Plant Reactome R-PPE-1119353; GO: coumarin biosynthetic process (GO:0009805)

Inferred computationally, by protein orthology, from the curated rice pathway; names of forms and residue numbers follow that pathway's proteins.

Parent pathway: Secondary metabolism

Steps:

1. umbelliferone+dimethylallyl-PP->demethylsuberosin+diphosphate
Inputs: umbelliferone + DMAPP
Outputs: demethylsuberosin + PPi
Takes place in: cytosol
Catalysed by: Prenyltransferase, prenyltransferase activity (EC 2.5.1)
Where:
  DMAPP = prenyl diphosphate
  Prenyltransferase = any of Homologues of prenyltransferase (LOC_OS08G29910.1), LOC18768593
  Homologues of prenyltransferase (LOC_OS08G29910.1) = any of LOC18793931, LOC18789410, LOC18781045

Members (4): LOC18768593, LOC18781045, LOC18789410, LOC18793931